Organism: Cardamine hirsuta
Source: MapMan bin assignment (PLAZA 5.0)

Genes assigned to this bin (62):
CARHR052580, CARHR193270, CARHR022930, CARHR101650, CARHR062950, CARHR200030, CARHR049920, CARHR022910, CARHR185120, CARHR164050, CARHR118720, CARHR149950, CARHR201650, CARHR144630, CARHR052600, CARHR019530, CARHR163860, CARHR012470, CARHR135570, CARHR132680, CARHR053410, CARHR064980, CARHR022950, CARHR164350, CARHR024820,
CARHR198370, CARHR061360, CARHR075630, CARHR132450, CARHR211500, CARHR064960, CARHR024880, CARHR031900, CARHR064990, CARHR175880, CARHR049930, CARHR042330, CARHR091350, CARHR062940, CARHR025000, CARHR101680, CARHR101690, CARHR032890, CARHR062930, CARHR283680, CARHR149960, CARHR022940, CARHR149970, CARHR091360, CARHR276520,
CARHR276480, CARHR091370, CARHR149980, CARHR052590, CARHR064930, CARHR156680, CARHR064940, CARHR097610, CARHR175890, CARHR022920, CARHR228400, CARHR144670

MapMan bin: Solute transport > carrier-mediated transport > MFS superfamily > anion transporter (NRT1/PTR)
Identifier: 24.2.2.9
Parent bin: Solute transport > carrier-mediated transport > MFS superfamily
